GDP-alpha-D-mannose biosynthesis in Musa balbisiana

Class: Nucleotide-sugar biosynthesis. Proteins placed by automatic annotation (unreviewed entries).

Sub-pathway: alpha-D-mannose 1-phosphate from D-fructose 6-phosphate
Step 1 of 2: mannose-6-phosphate isomerase (EC 5.3.1.8). Genes: C4D60_Mb11t11400 (A0A4S8J487), C4D60_Mb01t24010 (A0A4S8JQL8)
  D-mannose 6-phosphate = D-fructose 6-phosphate [RHEA:12356]
Step 2 of 2: phosphomannomutase (EC 5.4.2.8). Genes: C4D60_Mb01t04700 (A0A4S8JJV0)
  alpha-D-mannose 1-phosphate = D-mannose 6-phosphate [RHEA:11140]

Not placed at a step:
Other members. Genes: C4D60_Mb06t34810 (A0A4S8IST5), C4D60_Mb08t02220 (A0A4S8K0U8)
